XMP biosynthesis via de novo pathway in Sulfuriferula plumbiphila

Class: Purine metabolism. Proteins placed by automatic annotation (unreviewed entries).

Sub-pathway: XMP from IMP
Step 1 of 1: IMP dehydrogenase (EC 1.1.1.205). Genes: guaB (TPL01_16940, A0A512L7U3)
  IMP + NAD(+) + H2O = XMP + NADH + H(+) [RHEA:11708]
